aerobic respiration I (cytochrome c) in Minicystis rosea
Subsystem of Minicystis-rosea (paromita98/RECONSTRUCTION-OF-GENOME-SCALE-METABOLIC-MODEL), a genome-scale metabolic model of Minicystis rosea. It holds 10 reactions and 9 genes.

1. Ferrocytochrome-c:oxygen oxidoreductase, EC 1.9.3.1
   4 H+ + O2 + 4 Cytochrome c2+ => 2 H2O + 4 Cytochrome c3+  (cytosol)
   Genes: NZ_CP016211_1_1353825_1352341 or NZ_CP016211_1_5799808_5798279

2. quinone reductase, EC 1.6.5.2
   H+ + NADH + Menaquinone 7 => NAD + mql7  (cytosol)

3. NADH:ubiquinone oxidoreductase, EC 1.6.5.9
   H+ + NADH + Q => NAD + QH2  (cytosol)
   Genes: (NZ_CP016211_1_10137643_10136294 or NZ_CP016211_1_5599999_5598677) and NZ_CP016211_1_11924493_11925500 and NZ_CP016211_1_5598311_5597118 and NZ_CP016211_1_5605064_5603817

4. fumarate reductase, EC 1.3.5.1
   Fumarate + Menaquinol 8 => Succinate + Menaquinone 8  (cytosol)
   Genes: NZ_CP016211_1_10595290_10594667 or NZ_CP016211_1_7375714_7374044

5. fumarate reductase complex (i.e. FRD, involved in anaerobic respiration, repressed in aerobic respiration), EC 1.3.5.1
   Succinate + Ubiquinone-8 => Fumarate + Ubiquinol-8  (cytosol)
   Genes: NZ_CP016211_1_10595290_10594667 or NZ_CP016211_1_7375714_7374044

6. fumarate reductase, EC 1.3.5.1
   Fumarate + 2-Demethylmenaquinol 8 => Succinate + 2-Demethylmenaquinone 8  (cytosol)
   Genes: NZ_CP016211_1_10595290_10594667 or NZ_CP016211_1_7375714_7374044

7. Succinic dehydrogenase, EC 1.3.5.1
   Succinate + Ubiquinone-6 => Fumarate + Ubiquinol-6  (cytosol)
   Genes: NZ_CP016211_1_10595290_10594667 or NZ_CP016211_1_7375714_7374044

8. succinate dehydrogenase (menaquinol 7:0 proton), EC 1.3.5.1
   Fumarate [cytosol] + mql7 [extracellular space] <=> Succinate [cytosol] + Menaquinone 7 [extracellular space]
   Genes: NZ_CP016211_1_10595290_10594667 or NZ_CP016211_1_7375714_7374044

9. succinate dehydrogenase (methylmenaquinol 7: 0proton), EC 1.3.5.1
   Fumarate [cytosol] + methymenaquinol 7 [extracellular space] => Succinate [cytosol] + methylmenaquinone 7 [extracellular space]
   Genes: NZ_CP016211_1_10595290_10594667 or NZ_CP016211_1_7375714_7374044

10. quinone reductase, EC 1.6.5.2
   H+ + NADH + 2-Demethylmenaquinone 8 => NAD + 2-Demethylmenaquinol 8  (cytosol)

Genes: NZ_CP016211_1_1353825_1352341, NZ_CP016211_1_5799808_5798279, NZ_CP016211_1_10137643_10136294, NZ_CP016211_1_5599999_5598677, NZ_CP016211_1_11924493_11925500, NZ_CP016211_1_5598311_5597118, NZ_CP016211_1_5605064_5603817, NZ_CP016211_1_10595290_10594667, NZ_CP016211_1_7375714_7374044